Protein modification > targeting peptide maturation > plastid
Eragrostis curvula, MapMan bin assignment (PLAZA 5.0)

Identifier: 18.11.3
Parent bin: Protein modification > targeting peptide maturation
Child terms with annotated genes: Protein modification > targeting peptide maturation > plastid > plastidial protease (EGY) (1); Protein modification > targeting peptide maturation > plastid > plastidial inner envelope protease (AraSP) (1); Protein modification > targeting peptide maturation > plastid > carboxy-terminal processing peptidase (CtpA) (3); Protein modification > targeting peptide maturation > plastid > plastidic signal peptidase (PLSP/TPP) (4); Protein modification > targeting peptide maturation > plastid > stromal processing peptidase (SPP) (1)

Protein modification > targeting peptide maturation > plastid > plastidial protease (EGY) (1):
EJB05_31669

Protein modification > targeting peptide maturation > plastid > plastidial inner envelope protease (AraSP) (1):
EJB05_05856

Protein modification > targeting peptide maturation > plastid > carboxy-terminal processing peptidase (CtpA) (3):
EJB05_45022, EJB05_19234, EJB05_17548

Protein modification > targeting peptide maturation > plastid > plastidic signal peptidase (PLSP/TPP) (4):
EJB05_04306, EJB05_25215, EJB05_43277, EJB05_57629

Protein modification > targeting peptide maturation > plastid > stromal processing peptidase (SPP) (1):
EJB05_41616
